Organism: Acidisphaera rubrifaciens HS-AP3. Proteins placed by automatic annotation (unreviewed entries).

Member: dTDP-4-dehydrorhamnose 3,5-epimerase (EC 5.1.3.13). Genes: Asru_0227_04 (A0A0D6P5L0)
  dTDP-4-dehydro-6-deoxy-alpha-D-glucose = dTDP-4-dehydro-beta-L-rhamnose [RHEA:16969]
Member: dTDP-4-dehydrorhamnose reductase (EC 1.1.1.133). Genes: Asru_0227_05 (A0A0D6P6V0)
  dTDP-beta-L-rhamnose + NADP(+) = dTDP-4-dehydro-beta-L-rhamnose + NADPH + H(+) [RHEA:21796]

Pathway: dTDP-L-rhamnose biosynthesis (carbohydrate biosynthesis) in Acidisphaera rubrifaciens HS-AP3.
